Pathway: ABC transporters - Sinorhizobium kummerowiae
KEGG pathway skm02010
Organism: Sinorhizobium kummerowiae (Prokaryotes > Bacteria > Alphaproteobacteria > Sinorhizobium)
Projected from a reference pathway through KEGG orthologs, so not all of it need apply to this organism.
Class: Environmental Information Processing > Membrane transport

The ATP-binding cassette (ABC) transporters form one of the largest known protein families, and are widespread in bacteria, archaea, and eukaryotes. They couple ATP hydrolysis to active transport of a wide variety of substrates such as ions, sugars, lipids, sterols, peptides, proteins, and drugs. The structure of a prokaryotic ABC transporter usually consists of three components; typically two integral membrane proteins each having six transmembrane segments, two peripheral proteins that bind and hydrolyze ATP, and a periplasmic (or lipoprotein) substrate-binding protein. Many of the genes for the three components form operons as in fact observed in many bacterial and archaeal genomes. On the other hand, in a typical eukaryotic ABC transporter, the membrane spanning protein and the ATP-binding protein are fused, forming a multi-domain protein with the membrane-spanning domain (MSD) and the nucleotide-binding domain (NBD).

[Interactions and regulation (reference wiring, genes placed by orthology)]
  Sulfate/Thiosulfate is linked to the complex of PZL22_000303 [cysA]/PZL22_001377 [cysA]/PZL22_005831 [cysA] + cysW + cysT + PZL22_005830 [cysP] (relation type not given).
  Orthophosphate is linked to the complex of pstB + pstA + pstC + PZL22_004113 [pstS] (relation type not given).
  Nitrate/Nitrite/Cyanate is linked to the complex of PZL22_005902 [nrtC] + ntrB + PZL22_005904 [nrtA] (relation type not given).
  Orthophosphoric monoester is linked to the complex of phnC + phnE + phnD (relation type not given).
  Taurine is linked to the complex of PZL22_000215 [tauB]/PZL22_000307 [tauB] + PZL22_000216 [tauC]/PZL22_000308 [tauC] + tauA (relation type not given).
  Lipo-oligosaccharide is linked to the complex of nodI + PZL22_006165 [nodJ] (relation type not given).
  Spermidine/Putrescine is linked to the complex of PZL22_001051 [potA]/PZL22_002579 [potA] + PZL22_001053 [potB]/PZL22_002581 [potB] + PZL22_001052 [potC]/PZL22_002582 [potC] + PZL22_001054 [potD]/PZL22_002580 [potD]/PZL22_004469 [potD] (relation type not given).
  Thiamine is linked to the complex of thiQ + thiP + thiB (relation type not given).
  Fe3+ is linked to the complex of PZL22_000014 [afuC] group (PZL22_000014 [afuC], PZL22_000230 [afuC], PZL22_000933 [afuC], PZL22_001127 [afuC], PZL22_001689 [afuC], PZL22_002387 [afuC], PZL22_005873 [afuC]) + PZL22_000013 [afuB] group (PZL22_000013 [afuB], PZL22_000231 [afuB], PZL22_000932 [afuB], PZL22_001128 [afuB], PZL22_002388 [afuB], PZL22_004320 [afuB], PZL22_005547 [afuB], PZL22_005872 [afuB]) + PZL22_000012 [afuA] group (PZL22_000012 [afuA], PZL22_000229 [afuA], PZL22_000643 [afuA], PZL22_000934 [afuA], PZL22_000935 [afuA], PZL22_001129 [afuA], PZL22_002389 [afuA], PZL22_004330 [afuA], PZL22_005545 [afuA], PZL22_005871 [afuA]) (relation type not given).
  Molybdate is linked to the complex of modC + modB + modA (relation type not given).
  L-Cystine is linked to the complex of PZL22_003549 [tcyC] + PZL22_003548 [tcyB] + PZL22_003547 [tcyA] (relation type not given).
  L-Amino acid is linked to the complex of PZL22_001637 [aapP]/PZL22_003276 [aapP] + PZL22_001638 [aapM] + PZL22_001639 [aapQ] + PZL22_001640 [aapJ]/PZL22_002998 [aapJ] (relation type not given).
  Lipoprotein is linked to the complex of PZL22_001134 [lolD]/PZL22_001446 [lolD] + PZL22_001133 [lolC_E_F]/PZL22_001445 [lolC_E_F] (relation type not given).
  Mannopine is linked to the complex of PZL22_006221 [attB] + PZL22_006223 [attA1] + PZL22_006220 [attC] + PZL22_006222 [attA2] (relation type not given).
  Putrescine is linked to the complex of PZL22_004317 [potI] + PZL22_004315 [potG] + PZL22_004314 [potF] + PZL22_004316 [potH] (relation type not given).
  L-Arginine/L-Ornithine is linked to the complex of PZL22_005854 [aotQ] + PZL22_005853 [aotM] + PZL22_005855 [aotJ] (relation type not given).
  Lipopolysaccharide is linked to the complex of lptB + lptG + lptF (relation type not given).
  Heme is linked to the complex of ccmA + ccmB + PZL22_003504 [ccmC] (relation type not given).
  Maltose/Maltodextrin is linked to ugpC group (ugpC, PZL22_000505 [malK], PZL22_001091 [malK], PZL22_002775 [malK], PZL22_003805 [malK], PZL22_000272 [msmX], PZL22_001388 [msmX], PZL22_002175 [msmX], PZL22_002572 [msmX], PZL22_002573 [msmX], PZL22_004928 [msmX], PZL22_004929 [msmX], PZL22_005976 [msmX]) (relation type not given).
  Betaine/Choline/L-Proline is linked to the complex of choV/PZL22_002215 [proV]/PZL22_003004 [proV] + choW/PZL22_003003 [proW]/PZL22_004654 [proW] + PZL22_000250 [proX] group (PZL22_000250 [proX], PZL22_001174 [proX], PZL22_002214 [proX], PZL22_002398 [proX], PZL22_002730 [proX], PZL22_003002 [proX], PZL22_004653 [proX], PZL22_005164 [proX]) (relation type not given).
  Betaine/Choline/L-Proline is linked to the complex of PZL22_000072 [opuA]/PZL22_005001 [opuA] + PZL22_000071 [opuBD] group (PZL22_000071 [opuBD], PZL22_000073 [opuBD], PZL22_005000 [opuBD], PZL22_005002 [opuBD]) + PZL22_000070 [opuC]/PZL22_004999 [opuC] (relation type not given).
  Galactose oligosaccharide/Cyclomaltodextrin/Maltodextrin is linked to ugpC group (relation type not given).
  Hydroxyproline is linked to the complex of PZL22_001033 [lhpP] + PZL22_001034 [lhpM] + PZL22_001036 [lhpO] + PZL22_001035 [lhpN] (relation type not given).
  L-Valine/L-Leucine/L-Isoleucine is linked to the complex of PZL22_000682 [livF] group (PZL22_000682 [livF], PZL22_002817 [livF], PZL22_002881 [livF], PZL22_003298 [livF]) + PZL22_000683 [livG] group (PZL22_000683 [livG], PZL22_002818 [livG], PZL22_002880 [livG], PZL22_003297 [livG]) + livM group (livM, PZL22_000684 [livM], PZL22_002883 [livM], PZL22_003300 [livM]) + PZL22_000685 [livH] group (PZL22_000685 [livH], PZL22_002820 [livH], PZL22_002882 [livH], PZL22_003299 [livH], PZL22_004785 [livH]) + PZL22_000686 [livK] group (PZL22_000686 [livK], PZL22_002007 [livK], PZL22_002815 [livK], PZL22_002879 [livK], PZL22_003296 [livK], PZL22_004535 [livK], PZL22_005900 [livK]) (relation type not given).
  Melibiose/Raffinose/Isomaltotriose is linked to the complex of PZL22_000272 [msmX] group (ugpC, PZL22_000272 [msmX], PZL22_001388 [msmX], PZL22_002175 [msmX], PZL22_002572 [msmX], PZL22_002573 [msmX], PZL22_004928 [msmX], PZL22_004929 [msmX], PZL22_005976 [msmX]) + PZL22_003384 [msmG]/PZL22_003807 [msmG] + PZL22_003385 [msmF]/PZL22_003808 [msmF] + PZL22_003386 [msmE]/PZL22_003809 [msmE] (relation type not given).
  Lactose/L-Arabinose is linked to the complex of ugpC + PZL22_000778 [lacG] + PZL22_000777 [lacF] + PZL22_000776 [lacE] (relation type not given).
  Mannitol/D-Sorbitol is linked to the complex of ugpC group + PZL22_002776 [smoG] + PZL22_002777 [smoF] + PZL22_002778 [smoE] (relation type not given).
  D-Methionine is linked to the complex of PZL22_003206 [metN] + PZL22_003205 [metI] + PZL22_003204 [metQ] (relation type not given).
  Urea is linked to the complex of urtE + urtD + urtC + urtB + urtA (relation type not given).
  Sucrose/Maltose/alpha,alpha-Trehalose is linked to the complex of PZL22_004284 [aglE] + PZL22_000272 [msmX] group + PZL22_004286 [aglG] + PZL22_004285 [aglF] (relation type not given).
  Oligopeptide is linked to the complex of PZL22_000121 [oppF] + PZL22_000120 [oppC]/PZL22_006037 [oppC] + oppB + PZL22_000118 [oppA]/PZL22_006035 [oppA] (relation type not given).
  Dipeptide/Heme/5-Aminolevulinate is linked to the complex of PZL22_004336 [dppF] + PZL22_004335 [dppD] + PZL22_004334 [dppC] + PZL22_004333 [dppB] + PZL22_004332 [dppA] (relation type not given).
  Dipeptide is linked to PZL22_006036 [dppB1] (relation type not given).
  alpha,alpha-Trehalose/Maltose is linked to the complex of PZL22_000505 [malK] group (ugpC, PZL22_000505 [malK], PZL22_001091 [malK], PZL22_002775 [malK], PZL22_003805 [malK]) + PZL22_000503 [thuG]/PZL22_001090 [thuG] + PZL22_000504 [thuF]/PZL22_001089 [thuF] + PZL22_000506 [thuE]/PZL22_001088 [thuE] (relation type not given).
  Cellobiose is linked to PZL22_000272 [msmX] group (relation type not given).
  alpha-1,5-L-Arabinobiose/alpha-1,5-L-Arabinotriose/alpha-1,5-L-Arabinotetraose is linked to PZL22_000272 [msmX] group (relation type not given).
  Chitobiose is linked to PZL22_000272 [msmX] group (relation type not given).
  Phospholipid is linked to the complex of PZL22_002088 [mlaF] + PZL22_002089 [mlaE] + PZL22_002087 [mlaD] (relation type not given).
  Coelichelin/Fe-enterobactin is linked to the complex of PZL22_005176 [fagD] + PZL22_005175 [fepD] + PZL22_005173 [fepC] + PZL22_005174 [fepG] (relation type not given).
  D-Glucose/D-Mannose is linked to the complex of PZL22_000272 [msmX] group + PZL22_002176 [gtsC]/PZL22_003569 [gtsC] + PZL22_002177 [gtsB]/PZL22_003570 [gtsB] + PZL22_002178 [gtsA]/PZL22_003571 [gtsA] (relation type not given).
  Adenosine/Inosine/Uridine is linked to the complex of PZL22_000904 [bmpA] group (PZL22_000904 [bmpA], PZL22_001841 [bmpA], PZL22_003820 [bmpA], PZL22_005022 [bmpA], PZL22_005618 [bmpA]) + PZL22_000902 [nupC] group (PZL22_000902 [nupC], PZL22_001842 [nupC], PZL22_003742 [nupC], PZL22_005025 [nupC], PZL22_005622 [nupC]) + PZL22_000901 [nupA] group (PZL22_000901 [nupA], PZL22_001844 [nupA], PZL22_003740 [nupA], PZL22_005023 [nupA], PZL22_005620 [nupA]) + PZL22_000903 [nupB] group (PZL22_000903 [nupB], PZL22_001843 [nupB], PZL22_003741 [nupB], PZL22_005024 [nupB], PZL22_005621 [nupB]) (relation type not given).
  Zinc cation is linked to the complex of PZL22_002164 [znuC] + znuB + znuA (relation type not given).
  Fe2+/Manganese is linked to the complex of PZL22_003348 [sitB] + PZL22_003350 [sitD] + PZL22_003349 [sitC] + PZL22_003347 [sitA] (relation type not given).
  L-Arabinose is linked to the complex of araG + araH + PZL22_001267 [araF] (relation type not given).
  D-Xylose is linked to the complex of PZL22_000419 [xylG] + PZL22_000418 [xylH] + xylF (relation type not given).
  AI-2/D-Ribose/D-Xylose is linked to the complex of PZL22_000206 [rbsA] group (PZL22_000206 [rbsA], PZL22_000469 [rbsA], PZL22_000592 [rbsA], PZL22_000638 [rbsA], PZL22_000795 [rbsA], PZL22_001262 [rbsA], PZL22_003631 [rbsA], PZL22_004977 [rbsA], PZL22_005318 [rbsA], PZL22_005754 [rbsA], PZL22_005791 [rbsA]) + PZL22_000205 [rbsC] group (PZL22_000205 [rbsC], PZL22_000291 [rbsC], PZL22_000470 [rbsC], PZL22_000639 [rbsC], PZL22_000793 [rbsC], PZL22_000794 [rbsC], PZL22_001261 [rbsC], PZL22_003468 [rbsC], PZL22_003632 [rbsC], PZL22_004346 [rbsC], PZL22_004976 [rbsC], PZL22_004978 [rbsC], PZL22_005316 [rbsC], PZL22_005317 [rbsC], PZL22_005752 [rbsC], PZL22_005753 [rbsC], PZL22_005792 [rbsC]) + PZL22_000207 [rbsB] group (PZL22_000207 [rbsB], PZL22_000293 [rbsB], PZL22_000468 [rbsB], PZL22_000590 [rbsB], PZL22_000640 [rbsB], PZL22_000796 [rbsB], PZL22_001263 [rbsB], PZL22_003467 [rbsB], PZL22_003630 [rbsB], PZL22_004345 [rbsB], PZL22_004979 [rbsB], PZL22_005319 [rbsB], PZL22_005755 [rbsB], PZL22_005793 [rbsB]) (relation type not given).
  D-Galactofuranose is linked to the complex of PZL22_000176 [ytfQ]/PZL22_000267 [ytfQ] + PZL22_000175 [ytfR]/PZL22_000268 [ytfR] + yjfF group (yjfF, PZL22_000173 [ytfT], PZL22_000174 [ytfT], PZL22_000269 [ytfT]) (relation type not given).
  Biotin is linked to the complex of PZL22_004500 [bioN] + PZL22_004501 [bioM] + PZL22_004499 [bioY] (relation type not given).
  D-Fructose is linked to the complex of PZL22_004095 [frcA] + PZL22_004094 [frcC] + PZL22_004093 [frcB] (relation type not given).
  D-Rhamnose is linked to the complex of PZL22_004219 [rhaT] + PZL22_004221 [rhaQ] + PZL22_004220 [rhaP] + rhaS (relation type not given).
  Erythritol is linked to the complex of PZL22_001115 [eryE] + PZL22_001116 [eryF] + PZL22_001113 [eryG] (relation type not given).
  Biotin is linked to PZL22_004499 [bioY] (relation type not given).
  sn-Glycerol 3-phosphate is linked to the complex of PZL22_001182 [ugpC] + ugpE + ugpA + ugpB (relation type not given).
  myo-Inositol is linked to the complex of PZL22_000633 [inositol transport system ATP-binding protein] + PZL22_000634 [inositol transport system permease protein] + PZL22_000632 [inositol transport system substrate-binding protein] group (PZL22_000632 [inositol transport system substrate-binding protein], PZL22_000848 [inositol transport system substrate-binding protein], PZL22_005837 [inositol transport system substrate-binding protein], PZL22_006003 [inositol transport system substrate-binding protein]) (relation type not given).
  Glycerol is linked to the complex of PZL22_003337 [glpS] + PZL22_003340 [glpQ] + PZL22_003339 [glpP] + PZL22_003342 [glpV] + PZL22_003338 [glpT] (relation type not given).

[Genes]
  PZL22_000012: ABC transporter substrate-binding protein [K02012]
  PZL22_000013: iron ABC transporter permease [K02011]
  PZL22_000014: ABC transporter ATP-binding protein [K02010; EC 7.2.2.7]
  PZL22_000070: ABC transporter substrate-binding protein [K05845]
  PZL22_000071: ABC transporter permease [K05846]
  PZL22_000072: ABC transporter ATP-binding protein [K05847; EC 7.6.2.9]
  PZL22_000073: ABC transporter permease [K05846]
  ugpC (PZL22_000078): sn-glycerol-3-phosphate ABC transporter ATP-binding protein UgpC [K10111; EC 7.5.2.-]
  phnE (PZL22_000099): phosphonate ABC transporter, permease protein PhnE [K02042]
  phnE (PZL22_000100): phosphonate ABC transporter, permease protein PhnE [K02042]
  phnD (PZL22_000101): phosphonate ABC transporter substrate-binding protein [K02044]
  phnC (PZL22_000102): phosphonate ABC transporter ATP-binding protein [K02041; EC 7.3.2.2]
  PZL22_000116: ABC transporter ATP-binding protein/permease [K11085; EC 7.5.2.6]
  PZL22_000118: peptide ABC transporter substrate-binding protein [K15580]
  oppB (PZL22_000119): oligopeptide ABC transporter permease OppB [K15581]
  PZL22_000120: ABC transporter permease subunit [K15582]
  PZL22_000121: ABC transporter ATP-binding protein [K10823, K15583]
  PZL22_000148: type I secretion system permease/ATPase [K12536]
  PZL22_000173: ABC transporter permease [K23509]
  PZL22_000174: ABC transporter permease [K23509]
  PZL22_000175: sugar ABC transporter ATP-binding protein [K10820; EC 7.5.2.9]
  PZL22_000176: ABC transporter substrate-binding protein [K23508]
  PZL22_000205: ABC transporter permease [K10440]
  PZL22_000206: sugar ABC transporter ATP-binding protein [K10441; EC 7.5.2.7]
  PZL22_000207: substrate-binding domain-containing protein [K10439]
  tauA (PZL22_000214): taurine ABC transporter substrate-binding protein [K15551]
  PZL22_000215: taurine ABC transporter ATP-binding protein [K10831; EC 7.6.2.7]
  PZL22_000216: ABC transporter permease subunit [K15552]
  PZL22_000229: putative 2-aminoethylphosphonate ABC transporter substrate-binding protein [K02012]
  PZL22_000230: putative 2-aminoethylphosphonate ABC transporter ATP-binding protein [K02010; EC 7.2.2.7]
  PZL22_000231: putative 2-aminoethylphosphonate ABC transporter permease subunit [K02011]
  PZL22_000250: ABC transporter substrate-binding protein [K02002]
  PZL22_000267: ABC transporter substrate-binding protein [K23508]
  PZL22_000268: sugar ABC transporter ATP-binding protein [K10820; EC 7.5.2.9]
  PZL22_000269: ABC transporter permease [K23509]
  yjfF (PZL22_000270): sugar ABC transporter permease YjfF [K23509]
  PZL22_000272: ABC transporter ATP-binding protein [K10112; EC 7.5.2.-]
  PZL22_000291: ABC transporter permease [K10440]
  PZL22_000293: sugar-binding protein [K10439]
  PZL22_000298: ABC transporter ATP-binding protein/permease [K02471]
  PZL22_000303: sulfate/molybdate ABC transporter ATP-binding protein [K02045; EC 7.3.2.3]
  PZL22_000304: sulfate ABC transporter substrate-binding protein [K23163]
  tauA (PZL22_000306): taurine ABC transporter substrate-binding protein [K15551]
  PZL22_000307: ABC transporter ATP-binding protein [K10831; EC 7.6.2.7]
  PZL22_000308: ABC transporter permease subunit [K15552]
  ugpC (PZL22_000344): sn-glycerol-3-phosphate ABC transporter ATP-binding protein UgpC [K10111; EC 7.5.2.-]
  gguB (PZL22_000408): sugar ABC transporter permease [K10547]
  gguA (PZL22_000409): sugar ABC transporter ATP-binding protein [K10548; EC 7.5.2.-]
  chvE (PZL22_000410): sugar ABC transporter substrate-binding protein [K10546]
  xylF (PZL22_000417): D-xylose ABC transporter substrate-binding protein [K10543]
  PZL22_000418: sugar ABC transporter permease [K10544]
  PZL22_000419: ATP-binding cassette domain-containing protein [K10545; EC 7.5.2.10]
  PZL22_000468: sugar ABC transporter substrate-binding protein [K10439]
  PZL22_000469: sugar ABC transporter ATP-binding protein [K10441; EC 7.5.2.7]
  PZL22_000470: ABC transporter permease [K10440]
  PZL22_000503: carbohydrate ABC transporter permease [K10238]
  PZL22_000504: sugar ABC transporter permease [K10237]
  PZL22_000505: ABC transporter ATP-binding protein [K10111; EC 7.5.2.-]
  PZL22_000506: ABC transporter substrate-binding protein [K10236]
  PZL22_000511: type I secretion system permease/ATPase [K12536]
  ugpC (PZL22_000581): sn-glycerol-3-phosphate ABC transporter ATP-binding protein UgpC [K10112; EC 7.5.2.-]
  PZL22_000590: substrate-binding domain-containing protein [K10439]
  PZL22_000592: sugar ABC transporter ATP-binding protein [K10441; EC 7.5.2.7]
  PZL22_000632: sugar ABC transporter substrate-binding protein [K17213]
  PZL22_000633: sugar ABC transporter ATP-binding protein [K17215]
  PZL22_000634: ABC transporter permease [K17214]
  PZL22_000638: sugar ABC transporter ATP-binding protein [K10441; EC 7.5.2.7]
  PZL22_000639: ABC transporter permease [K10440]
  PZL22_000640: substrate-binding domain-containing protein [K10439]
  PZL22_000643: ABC transporter substrate-binding protein [K02012]
  PZL22_000682: ABC transporter ATP-binding protein [K01996]
  PZL22_000683: ABC transporter ATP-binding protein [K01995]
  PZL22_000684: branched-chain amino acid ABC transporter permease [K01998]
  PZL22_000685: branched-chain amino acid ABC transporter permease [K01997]
  PZL22_000686: ABC transporter substrate-binding protein [K01999]
  urtE (PZL22_000717): urea ABC transporter ATP-binding subunit UrtE [K11963]
  urtD (PZL22_000718): urea ABC transporter ATP-binding protein UrtD [K11962]
  urtC (PZL22_000719): urea ABC transporter permease subunit UrtC [K11961]
  urtB (PZL22_000720): urea ABC transporter permease subunit UrtB [K11960]
  urtA (PZL22_000721): urea ABC transporter substrate-binding protein [K11959]
  ugpC (PZL22_000747): sn-glycerol-3-phosphate ABC transporter ATP-binding protein UgpC [K10111; EC 7.5.2.-]
  PZL22_000776: sugar ABC transporter substrate-binding protein [K10188]
  PZL22_000777: sugar ABC transporter permease [K10189]
  PZL22_000778: carbohydrate ABC transporter permease [K10190]
  ugpC (PZL22_000780): sn-glycerol-3-phosphate ABC transporter ATP-binding protein UgpC [K10191]
  PZL22_000793: ABC transporter permease [K10440]
  PZL22_000794: ABC transporter permease [K10440]
  PZL22_000795: sugar ABC transporter ATP-binding protein [K10441; EC 7.5.2.7]
  PZL22_000796: ABC transporter substrate-binding protein [K10439]
  PZL22_000848: substrate-binding domain-containing protein [K17213]
  PZL22_000901: ABC transporter ATP-binding protein [K23537]
  PZL22_000902: ABC transporter permease [K23536]
  PZL22_000903: ABC transporter permease [K23535]
  PZL22_000904: BMP family protein [K07335]
  PZL22_000932: iron ABC transporter permease [K02011]
  PZL22_000933: ABC transporter ATP-binding protein [K02010; EC 7.2.2.7]
  PZL22_000934: ABC transporter substrate-binding protein [K02012]
  PZL22_000935: ABC transporter substrate-binding protein [K02012]
  PZL22_001033: transporter substrate-binding domain-containing protein [K23061]
  PZL22_001034: amino acid ABC transporter permease [K23062]
  PZL22_001035: amino acid ABC transporter permease [K23063]
  PZL22_001036: amino acid ABC transporter ATP-binding protein [K23064; EC 7.4.2.1]
  PZL22_001051: ABC transporter ATP-binding protein [K11072; EC 7.6.2.11]
  PZL22_001052: ABC transporter permease [K11070]
  PZL22_001053: ABC transporter permease [K11071]
  PZL22_001054: extracellular solute-binding protein [K11069]
  PZL22_001088: ABC transporter substrate-binding protein [K10236]
  PZL22_001089: sugar ABC transporter permease [K10237]
  PZL22_001090: carbohydrate ABC transporter permease [K10238]
  PZL22_001091: ABC transporter ATP-binding protein [K10111; EC 7.5.2.-]
  PZL22_001113: D-ribose ABC transporter substrate-binding protein [K17202]
  PZL22_001115: sugar ABC transporter ATP-binding protein [K17204]
  PZL22_001116: ABC transporter permease [K17203]
  PZL22_001127: ABC transporter ATP-binding protein [K02010; EC 7.2.2.7]
  PZL22_001128: iron ABC transporter permease [K02011]
  PZL22_001129: ABC transporter substrate-binding protein [K02012]
  PZL22_001133: ABC transporter permease [K09808]
  PZL22_001134: ABC transporter ATP-binding protein [K09810; EC 7.6.2.-]
  PZL22_001174: choline ABC transporter substrate-binding protein [K02002]
  ugpB (PZL22_001179): sn-glycerol-3-phosphate ABC transporter substrate-binding protein UgpB [K05813]
  ugpA (PZL22_001180): sn-glycerol-3-phosphate ABC transporter permease UgpA [K05814]
  ugpE (PZL22_001181): sn-glycerol-3-phosphate ABC transporter permease UgpE [K05815]
  PZL22_001182: sn-glycerol-3-phosphate import ATP-binding protein UgpC [K05816; EC 7.6.2.10]
  PZL22_001261: ABC transporter permease [K10440]
  PZL22_001262: sugar ABC transporter ATP-binding protein [K10441; EC 7.5.2.7]
  PZL22_001263: substrate-binding domain-containing protein [K10439]
  araH (PZL22_001265): L-arabinose ABC transporter permease AraH [K10538]
  araG (PZL22_001266): L-arabinose ABC transporter ATP-binding protein AraG [K10539; EC 7.5.2.12]
  PZL22_001267: arabinose ABC transporter substrate-binding protein [K10537]
  ugpC (PZL22_001355): sn-glycerol-3-phosphate ABC transporter ATP-binding protein UgpC [K10112; EC 7.5.2.-]
  PZL22_001377: sulfate/molybdate ABC transporter ATP-binding protein [K02045; EC 7.3.2.3]
  cysW (PZL22_001378): sulfate ABC transporter permease subunit CysW [K02047]
  cysT (PZL22_001379): sulfate ABC transporter permease subunit CysT [K02046]
  PZL22_001380: sulfate ABC transporter substrate-binding protein [K23163]
  PZL22_001388: ABC transporter ATP-binding protein [K10112; EC 7.5.2.-]
  PZL22_001445: lipoprotein-releasing ABC transporter permease subunit [K09808]
  PZL22_001446: ABC transporter ATP-binding protein [K09810; EC 7.6.2.-]
  PZL22_001637: amino acid ABC transporter ATP-binding protein [K09972; EC 7.4.2.1]
  PZL22_001638: amino acid ABC transporter permease [K09971]
  PZL22_001639: amino acid ABC transporter permease [K09970]
  PZL22_001640: amino acid ABC transporter substrate-binding protein [K09969]
  PZL22_001689: ABC transporter ATP-binding protein [K02010; EC 7.2.2.7]
  PZL22_001841: BMP family ABC transporter substrate-binding protein [K07335]
  PZL22_001842: ABC transporter permease [K23536]
  PZL22_001843: ABC transporter permease [K23535]
  PZL22_001844: ABC transporter ATP-binding protein [K23537]
  PZL22_002007: branched-chain amino acid ABC transporter substrate-binding protein [K01999]
  PZL22_002075: ABC transporter ATP-binding protein/permease [K18893]
  PZL22_002076: ABC transporter ATP-binding protein/permease [K18893]
  PZL22_002087: MCE family protein [K02067]
  PZL22_002088: ABC transporter ATP-binding protein [K02065]
  PZL22_002089: ABC transporter permease [K02066]
  znuB (PZL22_002163): zinc ABC transporter permease subunit ZnuB [K09816]
  PZL22_002164: ATP-binding cassette domain-containing protein [K09817; EC 7.2.2.20]
  znuA (PZL22_002165): zinc ABC transporter substrate-binding protein ZnuA [K09815]
  PZL22_002175: ABC transporter ATP-binding protein [K10112; EC 7.5.2.-]
  PZL22_002176: carbohydrate ABC transporter permease [K17317]
  PZL22_002177: sugar ABC transporter permease [K17316]
  PZL22_002178: ABC transporter substrate-binding protein [K17315]
  PZL22_002214: ABC transporter substrate-binding protein [K02002]
  PZL22_002215: glycine betaine/L-proline ABC transporter ATP-binding protein [K02000; EC 7.6.2.9]
  PZL22_002387: ABC transporter ATP-binding protein [K02010; EC 7.2.2.7]
  PZL22_002388: iron ABC transporter permease [K02011]
  PZL22_002389: ABC transporter substrate-binding protein [K02012]
  PZL22_002398: amino acid-binding protein [K02002]
  PZL22_002404: MacB family efflux pump subunit [K05685; EC 7.6.2.-]
  PZL22_002572: ABC transporter ATP-binding protein [K10112; EC 7.5.2.-]
  PZL22_002573: ABC transporter ATP-binding protein [K10112; EC 7.5.2.-]
  PZL22_002579: ABC transporter ATP-binding protein [K11072; EC 7.6.2.11]
  PZL22_002580: spermidine/putrescine ABC transporter substrate-binding protein [K11069]
  PZL22_002581: ABC transporter permease [K11071]
  PZL22_002582: ABC transporter permease [K11070]
  PZL22_002730: choline ABC transporter substrate-binding protein [K02002]
  choW (PZL22_002731): choline ABC transporter permease subunit [K02001]
  choV (PZL22_002732): choline ABC transporter ATP-binding protein [K02000; EC 7.6.2.9]
  PZL22_002775: ABC transporter ATP-binding protein [K10111; EC 7.5.2.-]
  PZL22_002776: carbohydrate ABC transporter permease [K10229]
  PZL22_002777: sugar ABC transporter permease [K10228]
  PZL22_002778: sugar ABC transporter substrate-binding protein [K10227]
  PZL22_002815: branched-chain amino acid ABC transporter substrate-binding protein [K01999]
  PZL22_002817: ABC transporter ATP-binding protein [K01996]
  PZL22_002818: ABC transporter ATP-binding protein [K01995]
  livM (PZL22_002819): high-affinity branched-chain amino acid ABC transporter permease LivM [K01998]
  PZL22_002820: branched-chain amino acid ABC transporter permease [K01997]
  ugpC (PZL22_002849): sn-glycerol-3-phosphate ABC transporter ATP-binding protein UgpC [K10112; EC 7.5.2.-]
  PZL22_002879: ABC transporter substrate-binding protein [K01999]
  PZL22_002880: ABC transporter ATP-binding protein [K01995]
  PZL22_002881: ABC transporter ATP-binding protein [K01996]
  PZL22_002882: branched-chain amino acid ABC transporter permease [K01997]
  PZL22_002883: branched-chain amino acid ABC transporter permease [K01998]
  ftsE (PZL22_002958): cell division ATP-binding protein FtsE [K09812]
  PZL22_002959: ABC transporter permease [K09811]
  PZL22_002998: amino acid ABC transporter substrate-binding protein [K09969]
  PZL22_003002: ABC transporter substrate-binding protein [K02002]
  PZL22_003003: proline/glycine betaine ABC transporter permease [K02001]
  PZL22_003004: glycine betaine/L-proline ABC transporter ATP-binding protein [K02000; EC 7.6.2.9]
  PZL22_003204: MetQ/NlpA family ABC transporter substrate-binding protein [K02073]
  PZL22_003205: ABC transporter permease [K02072]
  PZL22_003206: methionine ABC transporter ATP-binding protein [K02071]
  modA (PZL22_003243): molybdate ABC transporter substrate-binding protein [K02020]
  modB (PZL22_003244): molybdate ABC transporter permease subunit [K02018]
  modC (PZL22_003245): molybdenum ABC transporter ATP-binding protein [K02017; EC 7.3.2.5]
  PZL22_003265: type I secretion system permease/ATPase [K12536]
  PZL22_003276: amino acid ABC transporter ATP-binding protein [K09972; EC 7.4.2.1]
  PZL22_003296: ABC transporter substrate-binding protein [K01999]
  PZL22_003297: ABC transporter ATP-binding protein [K01995]
  PZL22_003298: ABC transporter ATP-binding protein [K01996]
  PZL22_003299: branched-chain amino acid ABC transporter permease [K01997]
  PZL22_003300: branched-chain amino acid ABC transporter permease [K01998]
  PZL22_003337: ABC transporter ATP-binding protein [K17324]
  PZL22_003338: ABC transporter ATP-binding protein [K17325]
  PZL22_003339: sugar ABC transporter permease [K17322]
  PZL22_003340: carbohydrate ABC transporter permease [K17323]
  PZL22_003342: ABC transporter substrate-binding protein [K17321]
  PZL22_003347: metal ABC transporter substrate-binding protein [K11604]
  PZL22_003348: manganese/iron ABC transporter ATP-binding protein [K11607]
  PZL22_003349: metal ABC transporter permease [K11605]
  PZL22_003350: metal ABC transporter permease [K11606]
  ugpC (PZL22_003383): sn-glycerol-3-phosphate ABC transporter ATP-binding protein UgpC [K10112; EC 7.5.2.-]
  PZL22_003384: carbohydrate ABC transporter permease [K10119]
  PZL22_003385: sugar ABC transporter permease [K10118]
  PZL22_003386: ABC transporter substrate-binding protein [K10117]
  PZL22_003467: sugar-binding protein [K10439]
  PZL22_003468: ABC transporter permease [K10440]
  ccmA (PZL22_003502): heme ABC exporter ATP-binding protein CcmA [K02193; EC 7.6.2.5]
  ccmB (PZL22_003503): heme exporter protein CcmB [K02194]
  PZL22_003504: heme ABC transporter permease [K02195]
  ccmD (PZL22_003505): heme exporter protein CcmD [K02196]
  thiB (PZL22_003526): thiamine ABC transporter substrate binding subunit [K02064]
  thiP (PZL22_003527): thiamine/thiamine pyrophosphate ABC transporter permease ThiP [K02063]
  thiQ (PZL22_003528): thiamine ABC transporter ATP-binding protein [K02062; EC 7.6.2.15]
  PZL22_003547: amino acid ABC transporter substrate-binding protein [K02424]
  PZL22_003548: amino acid ABC transporter permease [K10009]
  PZL22_003549: amino acid ABC transporter ATP-binding protein [K10010; EC 7.4.2.1]
  ugpC (PZL22_003568): sn-glycerol-3-phosphate ABC transporter ATP-binding protein UgpC [K10112; EC 7.5.2.-]
  PZL22_003569: carbohydrate ABC transporter permease [K17317]
  PZL22_003570: sugar ABC transporter permease [K17316]
  PZL22_003571: ABC transporter substrate-binding protein [K17315]
  PZL22_003630: ABC transporter substrate-binding protein [K10439]
  PZL22_003631: sugar ABC transporter ATP-binding protein [K10441; EC 7.5.2.7]
  PZL22_003632: ABC transporter permease [K10440]
  ugpC (PZL22_003727): sn-glycerol-3-phosphate ABC transporter ATP-binding protein UgpC [K10111; EC 7.5.2.-]
  PZL22_003740: ABC transporter ATP-binding protein [K23537]
  PZL22_003741: ABC transporter permease [K23535]
  PZL22_003742: ABC transporter permease [K23536]
  PZL22_003767: ABC transporter ATP-binding protein [K13896]
  PZL22_003768: ABC transporter permease [K13895]
  PZL22_003769: microcin C ABC transporter permease YejB [K13894]
  PZL22_003770: extracellular solute-binding protein [K13893]
  PZL22_003774: ABC transporter ATP-binding protein/permease [K11085; EC 7.5.2.6]
  PZL22_003805: ATP-binding cassette domain-containing protein [K10111; EC 7.5.2.-]
  PZL22_003807: carbohydrate ABC transporter permease [K10119]
  PZL22_003808: sugar ABC transporter permease [K10118]
  PZL22_003809: ABC transporter substrate-binding protein [K10117]
  PZL22_003820: BMP family ABC transporter substrate-binding protein [K07335]
  lptB (PZL22_003999): LPS export ABC transporter ATP-binding protein [K06861; EC 7.5.2.5]
  PZL22_004093: sugar ABC transporter substrate-binding protein [K10552]
  PZL22_004094: ABC transporter permease [K10553]
  PZL22_004095: ATP-binding cassette domain-containing protein [K10554]
  PZL22_004113: substrate-binding domain-containing protein [K02040]
  pstC (PZL22_004114): phosphate ABC transporter permease subunit PstC [K02037]
  pstA (PZL22_004115): phosphate ABC transporter permease PstA [K02038]
  pstB (PZL22_004116): phosphate ABC transporter ATP-binding protein PstB [K02036; EC 7.3.2.1]
  rhaS (PZL22_004218): rhamnose ABC transporter substrate-binding protein [K10559]
  PZL22_004219: sugar ABC transporter ATP-binding protein [K10562; EC 7.5.2.-]
  PZL22_004220: ABC transporter permease [K10560]
  PZL22_004221: ABC transporter permease [K10561]
  PZL22_004284: ABC transporter substrate-binding protein [K10232]
  PZL22_004285: sugar ABC transporter permease [K10233]
  PZL22_004286: carbohydrate ABC transporter permease [K10234]
  ugpC (PZL22_004288): sn-glycerol-3-phosphate ABC transporter ATP-binding protein UgpC [K10235]
  PZL22_004314: polyamine ABC transporter substrate-binding protein [K11073]
  PZL22_004315: ABC transporter ATP-binding protein [K11076; EC 7.6.2.16]
  PZL22_004316: ABC transporter permease subunit [K11075]
  PZL22_004317: ABC transporter permease subunit [K11074]
  PZL22_004320: iron ABC transporter permease [K02011]
  PZL22_004330: Fe(3+) ABC transporter substrate-binding protein [K02012]
  PZL22_004332: ABC transporter substrate-binding protein [K12368]
  PZL22_004333: ABC transporter permease subunit [K12369]
  PZL22_004334: ABC transporter permease subunit [K12370]
  PZL22_004335: ABC transporter ATP-binding protein [K12371]
  PZL22_004336: dipeptide ABC transporter ATP-binding protein [K12372]
  PZL22_004345: substrate-binding domain-containing protein [K10439]
  PZL22_004346: ABC transporter permease [K10440]
  PZL22_004469: spermidine/putrescine ABC transporter substrate-binding protein [K11069]
  PZL22_004499: biotin transporter BioY [K03523]
  PZL22_004500: energy-coupling factor transporter transmembrane protein EcfT [K16783]
  PZL22_004501: energy-coupling factor ABC transporter ATP-binding protein [K16784; EC 7.6.2.-]
  PZL22_004535: ABC transporter substrate-binding protein [K01999]
  PZL22_004653: ABC transporter substrate-binding protein [K02002]
  PZL22_004654: proline/glycine betaine ABC transporter permease [K02001]
  PZL22_004716: peptidase domain-containing ABC transporter [K11004]
  PZL22_004738: ABC transporter ATP-binding protein/permease [K24821]
  lptG (PZL22_004771): LPS export ABC transporter permease LptG [K11720]
  lptF (PZL22_004772): LPS export ABC transporter permease LptF [K07091]
  PZL22_004785: branched-chain amino acid ABC transporter permease [K01997]
  PZL22_004928: ABC transporter ATP-binding protein [K10112; EC 7.5.2.-]
  PZL22_004929: ABC transporter ATP-binding protein [K10112; EC 7.5.2.-]
  PZL22_004976: ABC transporter permease [K10440]
  PZL22_004977: sugar ABC transporter ATP-binding protein [K10441; EC 7.5.2.7]
  PZL22_004978: ABC transporter permease [K10440]
  PZL22_004979: sugar ABC transporter substrate-binding protein [K10439]
  PZL22_004999: glycine betaine ABC transporter substrate-binding protein [K05845]
  PZL22_005000: ABC transporter permease [K05846]
  PZL22_005001: ABC transporter ATP-binding protein [K05847; EC 7.6.2.9]
  PZL22_005002: ABC transporter permease [K05846]
  PZL22_005022: BMP family ABC transporter substrate-binding protein [K07335]
  PZL22_005023: ABC transporter ATP-binding protein [K23537]
  PZL22_005024: ABC transporter permease [K23535]
  PZL22_005025: ABC transporter permease [K23536]
  PZL22_005164: ABC transporter substrate-binding protein [K02002]
  PZL22_005173: ABC transporter ATP-binding protein [K23188; EC 7.2.2.17, 7.2.2.-]
  PZL22_005174: iron ABC transporter permease [K23187]
  PZL22_005175: iron ABC transporter permease [K23186]
  PZL22_005176: iron-siderophore ABC transporter substrate-binding protein [K25286]
  PZL22_005316: ABC transporter permease [K10440]
  PZL22_005317: ABC transporter permease [K10440]
  PZL22_005318: sugar ABC transporter ATP-binding protein [K10441; EC 7.5.2.7]
  PZL22_005319: ABC transporter substrate-binding protein [K10439]
  PZL22_005545: extracellular solute-binding protein [K02012]
  PZL22_005547: ABC transporter permease subunit [K02011]
  PZL22_005618: BMP family protein [K07335]
  PZL22_005620: ABC transporter ATP-binding protein [K23537]
  PZL22_005621: ABC transporter permease [K23535]
  PZL22_005622: ABC transporter permease [K23536]
  PZL22_005752: ABC transporter permease [K10440]
  PZL22_005753: ABC transporter permease [K10440]
  PZL22_005754: sugar ABC transporter ATP-binding protein [K10441; EC 7.5.2.7]
  PZL22_005755: ABC transporter substrate-binding protein [K10439]
  PZL22_005791: sugar ABC transporter ATP-binding protein [K10441; EC 7.5.2.7]
  PZL22_005792: ABC transporter permease [K10440]
  PZL22_005793: substrate-binding domain-containing protein [K10439]
  PZL22_005830: sulfate ABC transporter substrate-binding protein [K02048]
  PZL22_005831: sulfate/molybdate ABC transporter ATP-binding protein [K02045; EC 7.3.2.3]
  PZL22_005837: substrate-binding domain-containing protein [K17213]
  PZL22_005853: ABC transporter permease [K10023]
  PZL22_005854: ABC transporter permease [K10024]
  PZL22_005855: transporter substrate-binding domain-containing protein [K10022]
  PZL22_005871: ABC transporter substrate-binding protein [K02012]
  PZL22_005872: iron ABC transporter permease [K02011]
  PZL22_005873: ABC transporter ATP-binding protein [K02010; EC 7.2.2.7]
  PZL22_005900: branched-chain amino acid ABC transporter substrate-binding protein [K01999]
  PZL22_005902: ABC transporter ATP-binding protein [K15578; EC 7.3.2.4]
  ntrB (PZL22_005903): nitrate ABC transporter permease [K15577]
  PZL22_005904: ABC transporter substrate-binding protein [K15576]
  PZL22_005976: ABC transporter ATP-binding protein [K10112; EC 7.5.2.-]
  PZL22_006003: sugar ABC transporter substrate-binding protein [K17213]
  PZL22_006035: peptide ABC transporter substrate-binding protein [K15580]
  PZL22_006036: ABC transporter permease [K16200]
  PZL22_006037: ABC transporter permease [K15582]
  PZL22_006165: ABC transporter permease [K09694]
  nodI (PZL22_006166): nodulation factor ABC transporter ATP-binding protein NodI [K09695]
  PZL22_006220: ABC transporter substrate-binding protein [K11077]
  PZL22_006221: ABC transporter permease [K11078]
  PZL22_006222: ABC transporter permease [K11079]
  PZL22_006223: ABC transporter ATP-binding protein [K11080]

[Compounds on the reference map, across all species]
Orthophosphate; L-Glutamate; D-Glucose; Heme; Manganese; Glycine; Zinc cation; L-Alanine; L-Lysine; L-Aspartate; Glutathione; Sulfate; L-Arginine; L-Glutamine; L-Serine; Copper; L-Ornithine; L-Phenylalanine; Urea; Nitrite; Sucrose; sn-Glycerol 3-phosphate; D-Fructose; Oligopeptide; Dipeptide; Choline; Glycerol; Biotin; D-Ribose; L-Leucine; Putrescine; L-Histidine; myo-Inositol; N-Acetyl-D-glucosamine; L-Proline; L-Amino acid; D-Mannose; Cobalt ion; D-Xylose; L-Valine; Cellobiose; L-Threonine; Maltose; Adenosine; Lactose; Nitrate; Taurine; Riboflavin; L-Arabinose; HCO3-; Nickel; Inosine; Uridine; Spermidine; Thiosulfate; Deoxyguanosine; D-Galacturonate; Lipopolysaccharide; Thiamine; Xylitol; Guanosine; Mannitol; L-Isoleucine; 5-Aminolevulinate; Pectate; Cytidine; Carnitine; L-Cystine; Raffinose; Erythritol; Deoxyuridine; Deoxyadenosine; Betaine; D-Sorbitol; D-Methionine; Phospholipid; Deoxycytidine; Choline sulfate; Cyclomaltodextrin; alpha,alpha-Trehalose; Orthophosphoric monoester; Hydroxyproline; Inositol 1-phosphate; 4-Trimethylammoniobutanoate; 4-Amino-5-hydroxymethyl-2-methylpyrimidine; Sodium cation; Cyanate; D-Allose; Phthalate; Xylobiose; Bacitracin; Chitobiose; Nopaline; D-Rhamnose; Xanthosine; Lipoprotein; Maltotriose; Maltodextrin; Oleandomycin; Isomaltotriose; Digalacturonate; 2-Aminoethylphosphonate; Galactose oligosaccharide; Methyl beta-D-galactoside; (E)-4-(Trimethylammonio)but-2-enoate; Octopine; Ciprofloxacin; Melibiose; Deoxyinosine; Vitamin B12; Fe(III)hydroxamate; Fe(III)dicitrate; Fe-enterobactin; Molybdate; Norfloxacin; Capsular polysaccharide; Lipo-oligosaccharide; Teichoic acid; Hemine; Sparfloxacin; Moxifloxacin; Polymyxin B; Colistin sulfate; Fe2+; Fe3+; Alkanesulfonate; Coelichelin; AI-2; Mannopine; Nickel(2+); N-Formyl-4-amino-5-aminomethyl-2-methylpyrimidine; alpha-1,5-L-Arabinobiose; alpha-1,5-L-Arabinotriose; alpha-1,5-L-Arabinotetraose; Aldotetraouronic acid; Tungstate; D-Galactofuranose; S-Methyl-L-cysteine; Maltotetraose
